Organism: Solemya velum gill symbiont. Proteins placed by automatic annotation (unreviewed entries).

Sub-pathway: protoheme from protoporphyrin-IX
Step 1 of 1: protoporphyrin ferrochelatase (EC 4.98.1.1); coproporphyrin ferrochelatase (EC 4.99.1.9). Genes: hemH (JV46_10090, A0A0B0H4Q9)
  heme b + 2 H(+) = protoporphyrin IX + Fe(2+) [RHEA:22584]
  Fe-coproporphyrin III + 2 H(+) = coproporphyrin III + Fe(2+) [RHEA:49572]

Pathway: protoheme biosynthesis (porphyrin-containing compound metabolism) in Solemya velum gill symbiont.
